S-adenosylmethioninamine biosynthesis in Metallosphaera hakonensis JCM 8857 = DSM 7519

Class: Amine and polyamine biosynthesis. Proteins placed by automatic annotation (unreviewed entries).

Sub-pathway: S-adenosylmethioninamine from S-adenosyl-L-methionine
Step 1 of 1: adenosylmethionine decarboxylase (EC 4.1.1.50). Genes: speD (DFR87_08825, A0A2U9IXB6)
  S-adenosyl-L-methionine + H(+) = S-adenosyl 3-(methylsulfanyl)propylamine + CO2 [RHEA:15981]
